MapMan bin: Phytohormone action > auxin > transport > polar auxin transport > regulatory kinase (PINOID)
Species: Hordeum vulgare
Database: MapMan bin assignment (PLAZA 5.0)
Identifier: 11.2.4.1.2
Parent bin: Phytohormone action > auxin > transport > polar auxin transport

Genes assigned to this bin (3):
- Horvu_MOREX_3H01G156000
- Horvu_MOREX_5H01G048500
- Horvu_MOREX_5H01G547600
